# Spipo14G0034500 targets (part 1 of 2)

Organism: Spirodela polyrhiza
Source: PlantRegMap
Method: promoter scan with the factor's binding motif, no further support

Genes with the motif in their promoter (2687):
Spipo0G0001000 Spipo0G0001500 Spipo0G0002800 Spipo0G0003400 Spipo0G0003500 Spipo0G0003600 Spipo0G0003800 Spipo0G0005500 Spipo0G0006300 Spipo0G0006400 Spipo0G0010900 Spipo0G0011000 Spipo0G0011800 Spipo0G0011900 Spipo0G0012000 Spipo0G0012200 Spipo0G0012300 Spipo0G0012700 Spipo0G0012800 Spipo0G0013000 Spipo0G0013100 Spipo0G0013900 Spipo0G0014600 Spipo0G0016800 Spipo0G0016900
Spipo0G0017100 Spipo0G0017300 Spipo0G0017700 Spipo0G0017900 Spipo0G0018400 Spipo0G0018800 Spipo0G0019100 Spipo0G0020000 Spipo0G0022200 Spipo0G0022300 Spipo0G0022600 Spipo0G0022800 Spipo0G0023600 Spipo0G0024300 Spipo0G0024700 Spipo0G0025000 Spipo0G0025600 Spipo0G0026500 Spipo0G0026600 Spipo0G0026800 Spipo0G0026900 Spipo0G0028000 Spipo0G0028100 Spipo0G0028400 Spipo0G0037000
Spipo0G0037400 Spipo0G0037800 Spipo0G0038900 Spipo0G0039600 Spipo0G0040000 Spipo0G0040800 Spipo0G0041900 Spipo0G0042100 Spipo0G0042200 Spipo0G0043100 Spipo0G0043800 Spipo0G0043900 Spipo0G0044700 Spipo0G0045000 Spipo0G0046200 Spipo0G0048900 Spipo0G0049900 Spipo0G0051500 Spipo0G0053900 Spipo0G0054100 Spipo0G0054700 Spipo0G0055300 Spipo0G0056200 Spipo0G0056700 Spipo0G0057200
Spipo0G0057800 Spipo0G0057900 Spipo0G0058500 Spipo0G0058700 Spipo0G0059100 Spipo0G0059400 Spipo0G0059600 Spipo0G0060300 Spipo0G0060600 Spipo0G0061900 Spipo0G0063000 Spipo0G0063100 Spipo0G0063700 Spipo0G0063800 Spipo0G0064000 Spipo0G0065300 Spipo0G0065700 Spipo0G0066500 Spipo0G0066600 Spipo0G0067600 Spipo0G0068400 Spipo0G0069900 Spipo0G0070500 Spipo0G0071000 Spipo0G0071400
Spipo0G0071900 Spipo0G0074400 Spipo0G0075200 Spipo0G0076200 Spipo0G0078100 Spipo0G0078400 Spipo0G0079200 Spipo0G0079300 Spipo0G0080800 Spipo0G0080900 Spipo0G0081200 Spipo0G0082800 Spipo0G0084700 Spipo0G0084800 Spipo0G0085200 Spipo0G0086000 Spipo0G0087800 Spipo0G0088100 Spipo0G0089200 Spipo0G0089700 Spipo0G0092000 Spipo0G0092400 Spipo0G0093200 Spipo0G0094100 Spipo0G0096000
Spipo0G0096500 Spipo0G0096900 Spipo0G0098300 Spipo0G0099300 Spipo0G0100400 Spipo0G0101800 Spipo0G0103100 Spipo0G0103800 Spipo0G0104200 Spipo0G0107600 Spipo0G0107700 Spipo0G0108200 Spipo0G0108700 Spipo0G0109400 Spipo0G0109600 Spipo0G0109700 Spipo0G0109800 Spipo0G0110000 Spipo0G0110100 Spipo0G0110400 Spipo0G0111000 Spipo0G0111200 Spipo0G0111700 Spipo0G0111900 Spipo0G0113000
Spipo0G0113900 Spipo0G0114000 Spipo0G0114600 Spipo0G0117700 Spipo0G0122000 Spipo0G0124000 Spipo0G0124400 Spipo0G0127500 Spipo0G0128700 Spipo0G0128900 Spipo0G0129200 Spipo0G0129500 Spipo0G0129700 Spipo0G0130200 Spipo0G0130300 Spipo0G0130700 Spipo0G0132200 Spipo0G0132700 Spipo0G0132800 Spipo0G0133000 Spipo0G0134300 Spipo0G0134700 Spipo0G0135800 Spipo0G0136200 Spipo0G0136400
Spipo0G0138700 Spipo0G0139100 Spipo0G0139200 Spipo0G0139300 Spipo0G0140000 Spipo0G0140500 Spipo0G0140600 Spipo0G0140800 Spipo0G0141300 Spipo0G0141800 Spipo0G0142000 Spipo0G0143700 Spipo0G0144000 Spipo0G0144400 Spipo0G0144500 Spipo0G0144600 Spipo0G0144700 Spipo0G0144800 Spipo0G0144900 Spipo0G0145000 Spipo0G0145700 Spipo0G0147500 Spipo0G0148400 Spipo0G0148500 Spipo0G0149000
Spipo0G0149600 Spipo0G0149700 Spipo0G0149800 Spipo0G0149900 Spipo0G0151600 Spipo0G0151900 Spipo0G0153000 Spipo0G0153300 Spipo0G0153600 Spipo0G0154700 Spipo0G0156800 Spipo0G0158100 Spipo0G0158200 Spipo0G0158900 Spipo0G0159000 Spipo0G0159100 Spipo0G0159200 Spipo0G0159300 Spipo0G0159600 Spipo0G0160200 Spipo0G0160500 Spipo0G0160600 Spipo0G0161200 Spipo0G0163600 Spipo0G0163800
Spipo0G0164600 Spipo0G0164800 Spipo0G0165300 Spipo0G0165600 Spipo0G0166500 Spipo0G0166600 Spipo0G0166800 Spipo0G0168200 Spipo0G0169000 Spipo0G0169300 Spipo0G0169400 Spipo0G0169600 Spipo0G0171600 Spipo0G0171800 Spipo0G0173100 Spipo0G0173200 Spipo0G0173500 Spipo0G0173600 Spipo0G0174400 Spipo0G0174500 Spipo0G0174700 Spipo0G0175300 Spipo0G0175400 Spipo0G0176300 Spipo0G0178700
Spipo0G0179100 Spipo0G0179700 Spipo0G0179800 Spipo0G0180000 Spipo0G0181100 Spipo0G0182000 Spipo0G0183100 Spipo0G0187100 Spipo0G0187700 Spipo0G0189000 Spipo0G0189500 Spipo0G0189600 Spipo0G0190200 Spipo0G0190800 Spipo10G0001600 Spipo10G0001800 Spipo10G0001900 Spipo10G0003300 Spipo10G0008300 Spipo10G0009100 Spipo10G0009900 Spipo10G0010900 Spipo10G0011000 Spipo10G0012400 Spipo10G0012900
Spipo10G0013200 Spipo10G0013700 Spipo10G0015200 Spipo10G0017800 Spipo10G0019100 Spipo10G0019700 Spipo10G0019800 Spipo10G0021200 Spipo10G0021900 Spipo10G0023500 Spipo10G0024200 Spipo10G0024700 Spipo10G0025300 Spipo10G0025800 Spipo10G0027100 Spipo10G0027800 Spipo10G0029400 Spipo10G0029800 Spipo10G0030100 Spipo10G0030400 Spipo10G0030600 Spipo10G0031900 Spipo10G0032000 Spipo10G0032200 Spipo10G0032400
Spipo10G0032800 Spipo10G0033000 Spipo10G0034600 Spipo10G0035600 Spipo10G0035800 Spipo10G0036100 Spipo10G0036400 Spipo10G0037100 Spipo10G0039100 Spipo10G0039900 Spipo10G0041400 Spipo10G0041700 Spipo10G0042800 Spipo10G0043100 Spipo10G0045200 Spipo10G0045700 Spipo10G0045800 Spipo10G0047300 Spipo10G0047400 Spipo10G0048800 Spipo10G0049000 Spipo10G0049200 Spipo10G0049300 Spipo10G0049800 Spipo10G0050000
Spipo10G0052400 Spipo10G0052500 Spipo10G0052900 Spipo10G0053400 Spipo10G0053500 Spipo10G0053800 Spipo10G0054200 Spipo10G0054300 Spipo10G0054400 Spipo10G0055400 Spipo10G0055600 Spipo10G0055700 Spipo10G0056600 Spipo10G0056700 Spipo11G0000800 Spipo11G0000900 Spipo11G0002000 Spipo11G0003100 Spipo11G0003200 Spipo11G0004700 Spipo11G0005100 Spipo11G0006000 Spipo11G0006100 Spipo11G0007100 Spipo11G0007800
Spipo11G0009400 Spipo11G0009700 Spipo11G0010500 Spipo11G0011200 Spipo11G0011700 Spipo11G0012100 Spipo11G0012300 Spipo11G0012600 Spipo11G0013000 Spipo11G0014400 Spipo11G0015200 Spipo11G0015400 Spipo11G0016400 Spipo11G0016900 Spipo11G0017100 Spipo11G0019400 Spipo11G0019800 Spipo11G0022300 Spipo11G0022500 Spipo11G0022900 Spipo11G0024100 Spipo11G0025700 Spipo11G0027100 Spipo11G0027300 Spipo11G0027800
Spipo11G0028000 Spipo11G0028900 Spipo11G0029500 Spipo11G0030000 Spipo11G0030200 Spipo11G0031000 Spipo11G0031800 Spipo11G0032100 Spipo11G0032400 Spipo11G0034000 Spipo11G0035400 Spipo11G0036700 Spipo11G0037400 Spipo11G0038000 Spipo11G0038600 Spipo11G0038900 Spipo11G0039200 Spipo11G0039300 Spipo11G0039800 Spipo11G0040600 Spipo11G0041800 Spipo11G0042200 Spipo11G0042700 Spipo11G0043100 Spipo11G0043300
Spipo11G0046000 Spipo11G0048700 Spipo11G0049300 Spipo11G0050400 Spipo11G0050500 Spipo11G0053300 Spipo11G0054400 Spipo11G0054600 Spipo11G0055800 Spipo11G0056000 Spipo11G0056100 Spipo11G0056200 Spipo11G0056700 Spipo11G0056900 Spipo11G0058000 Spipo11G0059200 Spipo11G0059300 Spipo11G0059400 Spipo11G0060500 Spipo11G0061300 Spipo11G0062100 Spipo11G0063600 Spipo11G0063700 Spipo11G0064300 Spipo12G0000500
Spipo12G0000800 Spipo12G0001600 Spipo12G0001700 Spipo12G0002300 Spipo12G0002500 Spipo12G0002600 Spipo12G0002700 Spipo12G0003700 Spipo12G0004400 Spipo12G0004600 Spipo12G0004800 Spipo12G0004900 Spipo12G0005000 Spipo12G0005400 Spipo12G0005600 Spipo12G0006200 Spipo12G0006300 Spipo12G0006400 Spipo12G0006700 Spipo12G0006800 Spipo12G0007200 Spipo12G0007300 Spipo12G0007400 Spipo12G0007500 Spipo12G0007600
Spipo12G0008100 Spipo12G0008400 Spipo12G0009300 Spipo12G0010600 Spipo12G0011000 Spipo12G0011400 Spipo12G0011600 Spipo12G0011700 Spipo12G0012300 Spipo12G0012600 Spipo12G0013200 Spipo12G0013400 Spipo12G0013800 Spipo12G0014000 Spipo12G0015000 Spipo12G0015200 Spipo12G0015700 Spipo12G0015800 Spipo12G0016100 Spipo12G0017000 Spipo12G0017500 Spipo12G0018900 Spipo12G0019200 Spipo12G0019300 Spipo12G0019600
Spipo12G0020600 Spipo12G0021100 Spipo12G0022900 Spipo12G0023000 Spipo12G0023500 Spipo12G0024200 Spipo12G0024300 Spipo12G0025400 Spipo12G0028200 Spipo12G0029400 Spipo12G0031800 Spipo12G0031900 Spipo12G0032400 Spipo12G0032800 Spipo12G0033200 Spipo12G0033900 Spipo12G0036800 Spipo12G0037900 Spipo12G0038200 Spipo12G0039500 Spipo12G0041000 Spipo12G0041200 Spipo12G0041400 Spipo12G0042500 Spipo12G0042700
Spipo12G0043500 Spipo12G0044900 Spipo12G0045000 Spipo12G0045500 Spipo12G0045700 Spipo12G0046300 Spipo12G0046700 Spipo12G0046800 Spipo12G0050100 Spipo12G0050800 Spipo12G0051600 Spipo12G0052000 Spipo12G0052300 Spipo12G0054400 Spipo12G0055200 Spipo12G0055700 Spipo12G0055900 Spipo12G0056100 Spipo12G0057500 Spipo12G0059000 Spipo12G0060400 Spipo12G0062400 Spipo12G0063500 Spipo12G0064100 Spipo12G0064500
Spipo12G0066500 Spipo13G0002000 Spipo13G0002600 Spipo13G0004100 Spipo13G0004300 Spipo13G0006300 Spipo13G0006400 Spipo13G0007600 Spipo13G0008200 Spipo13G0009100 Spipo13G0009500 Spipo13G0010200 Spipo13G0010800 Spipo13G0010900 Spipo13G0011200 Spipo13G0011400 Spipo13G0012000 Spipo13G0013500 Spipo13G0013600 Spipo13G0014300 Spipo13G0014500 Spipo13G0014700 Spipo13G0014800 Spipo13G0014900 Spipo13G0016100
Spipo13G0016500 Spipo13G0017000 Spipo13G0017200 Spipo13G0018400 Spipo13G0018900 Spipo13G0019300 Spipo13G0020400 Spipo13G0020500 Spipo13G0020700 Spipo13G0022300 Spipo13G0022600 Spipo13G0023600 Spipo13G0023800 Spipo13G0024300 Spipo13G0025700 Spipo13G0026500 Spipo13G0027800 Spipo13G0028500 Spipo13G0029000 Spipo13G0029400 Spipo13G0030300 Spipo13G0030400 Spipo13G0030600 Spipo13G0031400 Spipo13G0032700
Spipo13G0033100 Spipo13G0033400 Spipo13G0034900 Spipo13G0035000 Spipo13G0035600 Spipo13G0035700 Spipo13G0035800 Spipo13G0036100 Spipo13G0036500 Spipo13G0037500 Spipo13G0038300 Spipo13G0038800 Spipo13G0039300 Spipo13G0039700 Spipo13G0040400 Spipo13G0040700 Spipo13G0043200 Spipo13G0043300 Spipo13G0043700 Spipo13G0044100 Spipo13G0044400 Spipo13G0044500 Spipo13G0045000 Spipo13G0045400 Spipo13G0045500
Spipo13G0046300 Spipo13G0046800 Spipo13G0047200 Spipo13G0047600 Spipo13G0048100 Spipo13G0048800 Spipo13G0049100 Spipo13G0049300 Spipo13G0050000 Spipo13G0050400 Spipo13G0050500 Spipo13G0051800 Spipo13G0052300 Spipo13G0052500 Spipo13G0054100 Spipo13G0055500 Spipo13G0056300 Spipo13G0056800 Spipo13G0056900 Spipo13G0057100 Spipo13G0057400 Spipo13G0058000 Spipo14G0001800 Spipo14G0002800 Spipo14G0002900
Spipo14G0004000 Spipo14G0004800 Spipo14G0006600 Spipo14G0007400 Spipo14G0007700 Spipo14G0008600 Spipo14G0012300 Spipo14G0013300 Spipo14G0013400 Spipo14G0013600 Spipo14G0015000 Spipo14G0015600 Spipo14G0016500 Spipo14G0016600 Spipo14G0016900 Spipo14G0017600 Spipo14G0018700 Spipo14G0019800 Spipo14G0019900 Spipo14G0021000 Spipo14G0021100 Spipo14G0022500 Spipo14G0023700 Spipo14G0025000 Spipo14G0026200
Spipo14G0027800 Spipo14G0028200 Spipo14G0029400 Spipo14G0029600 Spipo14G0029900 Spipo14G0030500 Spipo14G0031300 Spipo14G0031800 Spipo14G0033100 Spipo14G0033400 Spipo14G0034100 Spipo14G0034600 Spipo14G0034700 Spipo14G0035200 Spipo14G0035600 Spipo14G0035800 Spipo14G0036500 Spipo14G0037800 Spipo14G0039300 Spipo14G0039500 Spipo14G0039600 Spipo14G0039900 Spipo14G0040100 Spipo14G0040300 Spipo14G0040400
Spipo14G0040700 Spipo14G0041000 Spipo14G0041900 Spipo14G0042700 Spipo14G0043200 Spipo14G0043600 Spipo14G0043700 Spipo14G0044000 Spipo14G0044200 Spipo14G0045000 Spipo14G0045600 Spipo14G0046100 Spipo14G0046400 Spipo14G0047300 Spipo14G0049800 Spipo14G0052500 Spipo14G0052600 Spipo14G0056100 Spipo14G0057100 Spipo14G0058400 Spipo14G0058500 Spipo14G0058800 Spipo14G0058900 Spipo14G0059000 Spipo14G0059100
Spipo15G0001100 Spipo15G0001200 Spipo15G0002800 Spipo15G0002900 Spipo15G0004800 Spipo15G0005500 Spipo15G0005600 Spipo15G0006000 Spipo15G0007300 Spipo15G0007600 Spipo15G0007700 Spipo15G0008100 Spipo15G0008700 Spipo15G0008900 Spipo15G0009600 Spipo15G0009700 Spipo15G0010000 Spipo15G0010700 Spipo15G0011400 Spipo15G0013200 Spipo15G0013700 Spipo15G0014000 Spipo15G0014100 Spipo15G0014200 Spipo15G0015100
Spipo15G0015400 Spipo15G0016700 Spipo15G0016800 Spipo15G0016900 Spipo15G0017100 Spipo15G0017600 Spipo15G0017700 Spipo15G0018400 Spipo15G0018500 Spipo15G0019200 Spipo15G0019700 Spipo15G0020700 Spipo15G0020800 Spipo15G0022600 Spipo15G0023100 Spipo15G0024100 Spipo15G0024500 Spipo15G0024600 Spipo15G0024800 Spipo15G0024900 Spipo15G0025100 Spipo15G0025500 Spipo15G0026100 Spipo15G0027600 Spipo15G0027700
Spipo15G0031100 Spipo15G0031200 Spipo15G0031900 Spipo15G0032200 Spipo15G0032300 Spipo15G0033200 Spipo15G0033900 Spipo15G0038800 Spipo15G0038900 Spipo15G0039800 Spipo15G0040300 Spipo15G0040400 Spipo15G0041300 Spipo15G0041700 Spipo15G0041900 Spipo15G0043200 Spipo15G0043600 Spipo15G0043800 Spipo15G0046100 Spipo16G0000100 Spipo16G0000200 Spipo16G0000900 Spipo16G0002000 Spipo16G0002200 Spipo16G0002400
Spipo16G0002600 Spipo16G0003700 Spipo16G0004100 Spipo16G0004200 Spipo16G0005100 Spipo16G0005600 Spipo16G0006300 Spipo16G0006600 Spipo16G0007100 Spipo16G0008200 Spipo16G0009000 Spipo16G0009500 Spipo16G0010700 Spipo16G0011300 Spipo16G0012100 Spipo16G0012700 Spipo16G0012900 Spipo16G0013700 Spipo16G0014800 Spipo16G0014900 Spipo16G0016000 Spipo16G0017700 Spipo16G0018500 Spipo16G0020700 Spipo16G0021300
Spipo16G0022600 Spipo16G0024800 Spipo16G0027600 Spipo16G0027900 Spipo16G0028100 Spipo16G0028200 Spipo16G0029100 Spipo16G0029400 Spipo16G0031200 Spipo16G0032400 Spipo16G0034100 Spipo16G0034500 Spipo16G0034700 Spipo16G0035200 Spipo16G0035600 Spipo16G0036100 Spipo16G0039700 Spipo16G0040300 Spipo16G0040500 Spipo16G0041200 Spipo16G0041400 Spipo16G0041800 Spipo16G0042000 Spipo16G0042700 Spipo16G0042800
Spipo16G0042900 Spipo16G0043300 Spipo16G0044700 Spipo16G0045000 Spipo16G0045200 Spipo16G0046200 Spipo16G0046700 Spipo16G0047200 Spipo16G0047900 Spipo16G0048300 Spipo16G0048400 Spipo16G0049200 Spipo16G0049300 Spipo16G0049500 Spipo16G0049800 Spipo16G0050100 Spipo16G0050800 Spipo16G0052200 Spipo16G0054200 Spipo16G0054300 Spipo16G0054500 Spipo16G0055300 Spipo16G0056200 Spipo16G0056900 Spipo17G0000600
Spipo17G0001100 Spipo17G0001800 Spipo17G0001900 Spipo17G0002300 Spipo17G0005700 Spipo17G0007200 Spipo17G0008300 Spipo17G0008400 Spipo17G0008900 Spipo17G0009800 Spipo17G0010300 Spipo17G0010900 Spipo17G0011800 Spipo17G0013200 Spipo17G0013500 Spipo17G0013600 Spipo17G0013700 Spipo17G0014000 Spipo17G0014100 Spipo17G0014200 Spipo17G0014300 Spipo17G0015400 Spipo17G0017300 Spipo17G0017400 Spipo17G0017800
Spipo17G0019200 Spipo17G0019900 Spipo17G0020400 Spipo17G0020600 Spipo17G0021000 Spipo17G0023300 Spipo17G0026200 Spipo17G0028500 Spipo17G0029500 Spipo17G0030600 Spipo17G0033900 Spipo17G0034500 Spipo17G0035400 Spipo17G0036000 Spipo17G0037400 Spipo17G0037900 Spipo17G0038900 Spipo17G0039500 Spipo17G0039900 Spipo17G0041900 Spipo17G0043100 Spipo17G0045900 Spipo17G0048200 Spipo17G0049900 Spipo17G0050000
Spipo18G0000200 Spipo18G0000300 Spipo18G0002500 Spipo18G0002900 Spipo18G0003600 Spipo18G0004400 Spipo18G0006000 Spipo18G0007400 Spipo18G0007500 Spipo18G0008600 Spipo18G0009100 Spipo18G0009200 Spipo18G0010900 Spipo18G0012600 Spipo18G0013000 Spipo18G0013100 Spipo18G0015200 Spipo18G0015400 Spipo18G0015700 Spipo18G0015800 Spipo18G0016200 Spipo18G0016900 Spipo18G0017100 Spipo18G0017300 Spipo18G0017600
Spipo18G0018800 Spipo18G0022900 Spipo18G0023000 Spipo18G0023500 Spipo18G0024700 Spipo18G0025000 Spipo18G0025100 Spipo18G0025200 Spipo18G0025300 Spipo18G0027500 Spipo18G0027800 Spipo18G0028300 Spipo18G0028400 Spipo18G0028900 Spipo18G0030000 Spipo18G0030300 Spipo18G0030500 Spipo18G0031100 Spipo18G0031400 Spipo18G0032500 Spipo18G0033100 Spipo18G0033300 Spipo18G0033400 Spipo18G0033800 Spipo18G0035500
Spipo18G0036600 Spipo18G0036800 Spipo18G0037500 Spipo18G0038000 Spipo19G0001400 Spipo19G0002800 Spipo19G0004000 Spipo19G0004300 Spipo19G0005000 Spipo19G0005800 Spipo19G0007500 Spipo19G0007800 Spipo19G0008000 Spipo19G0008500 Spipo19G0009900 Spipo19G0010800 Spipo19G0011000 Spipo19G0012300 Spipo19G0012700 Spipo19G0012800 Spipo19G0013100 Spipo19G0014000 Spipo19G0014900 Spipo19G0015700 Spipo19G0016000
Spipo19G0020100 Spipo19G0020500 Spipo19G0021000 Spipo19G0021400 Spipo19G0021500 Spipo19G0022100 Spipo19G0022400 Spipo19G0022600 Spipo19G0023500 Spipo19G0023700 Spipo19G0024200 Spipo19G0026400 Spipo19G0026600 Spipo19G0026800 Spipo19G0027300 Spipo19G0027600 Spipo19G0028000 Spipo19G0028500 Spipo19G0029700 Spipo19G0030500 Spipo19G0030900 Spipo19G0031800 Spipo19G0032600 Spipo19G0033400 Spipo19G0033600
Spipo19G0033900 Spipo19G0034000 Spipo19G0034900 Spipo19G0035000 Spipo19G0035300 Spipo19G0036200 Spipo19G0036300 Spipo19G0036400 Spipo19G0036900 Spipo19G0037000 Spipo19G0037100 Spipo19G0037900 Spipo19G0038700 Spipo1G0000500 Spipo1G0000800 Spipo1G0002000 Spipo1G0002600 Spipo1G0004300 Spipo1G0006000 Spipo1G0007400 Spipo1G0008000 Spipo1G0009500 Spipo1G0009600 Spipo1G0010300 Spipo1G0010700
Spipo1G0011500 Spipo1G0013600 Spipo1G0013700 Spipo1G0013800 Spipo1G0015100 Spipo1G0016400 Spipo1G0016700 Spipo1G0016800 Spipo1G0017000 Spipo1G0017900 Spipo1G0018500 Spipo1G0018700 Spipo1G0020300 Spipo1G0023300 Spipo1G0023800 Spipo1G0024200 Spipo1G0026300 Spipo1G0027000 Spipo1G0027500 Spipo1G0028900 Spipo1G0029000 Spipo1G0029400 Spipo1G0029600 Spipo1G0029800 Spipo1G0030100
Spipo1G0031600 Spipo1G0031900 Spipo1G0032200 Spipo1G0032500 Spipo1G0032900 Spipo1G0035000 Spipo1G0035600 Spipo1G0035700 Spipo1G0036700 Spipo1G0036800 Spipo1G0037200 Spipo1G0037600 Spipo1G0038800 Spipo1G0039600 Spipo1G0040000 Spipo1G0040200 Spipo1G0040800 Spipo1G0041500 Spipo1G0041600 Spipo1G0041700 Spipo1G0042200 Spipo1G0043900 Spipo1G0045600 Spipo1G0047700 Spipo1G0047800
Spipo1G0048100 Spipo1G0050500 Spipo1G0051500 Spipo1G0051600 Spipo1G0055000 Spipo1G0055200 Spipo1G0056000 Spipo1G0056300 Spipo1G0056600 Spipo1G0058800 Spipo1G0059600 Spipo1G0059800 Spipo1G0060700 Spipo1G0060900 Spipo1G0061800 Spipo1G0062000 Spipo1G0062600 Spipo1G0062800 Spipo1G0062900 Spipo1G0064200 Spipo1G0064700 Spipo1G0065200 Spipo1G0065700 Spipo1G0066200 Spipo1G0066900
Spipo1G0067000 Spipo1G0068600 Spipo1G0069600 Spipo1G0069900 Spipo1G0070000 Spipo1G0070200 Spipo1G0071700 Spipo1G0072400 Spipo1G0072600 Spipo1G0074000 Spipo1G0075000 Spipo1G0075100 Spipo1G0077500 Spipo1G0079500 Spipo1G0079600 Spipo1G0081400 Spipo1G0083000 Spipo1G0083500 Spipo1G0084000 Spipo1G0087700 Spipo1G0087900 Spipo1G0088800 Spipo1G0089600 Spipo1G0089800 Spipo1G0091000
Spipo1G0092700 Spipo1G0092900 Spipo1G0095600 Spipo1G0095900 Spipo1G0096600 Spipo1G0096900 Spipo1G0097100 Spipo1G0097900 Spipo1G0098800 Spipo1G0101300 Spipo1G0101500 Spipo1G0101700 Spipo1G0103000 Spipo1G0103100 Spipo1G0104300 Spipo1G0105100 Spipo1G0106800 Spipo1G0107200 Spipo1G0108200 Spipo1G0108600 Spipo1G0109300 Spipo1G0109600 Spipo1G0109900 Spipo1G0110700 Spipo1G0110800
Spipo1G0111100 Spipo1G0111600 Spipo1G0114500 Spipo1G0114800 Spipo1G0114900 Spipo1G0115100 Spipo1G0115400 Spipo1G0115500 Spipo1G0115900 Spipo1G0116200 Spipo1G0116600 Spipo1G0116700 Spipo1G0118300 Spipo1G0118800 Spipo1G0118900 Spipo1G0119000 Spipo1G0119200 Spipo1G0120800 Spipo1G0121900 Spipo1G0122400 Spipo1G0124300 Spipo1G0125400 Spipo20G0001500 Spipo20G0001600 Spipo20G0001700
Spipo20G0001900 Spipo20G0002000 Spipo20G0002100 Spipo20G0002300 Spipo20G0002600 Spipo20G0003300 Spipo20G0003600 Spipo20G0004000 Spipo20G0005000 Spipo20G0005500 Spipo20G0005700 Spipo20G0006600 Spipo20G0006700 Spipo20G0009400 Spipo20G0009500 Spipo20G0010300 Spipo20G0011400 Spipo20G0012100 Spipo20G0012900 Spipo20G0013400 Spipo20G0015300 Spipo20G0015600 Spipo20G0016200 Spipo20G0017200 Spipo20G0017400
Spipo20G0017800 Spipo20G0018100 Spipo20G0018200 Spipo20G0019000 Spipo20G0019200 Spipo20G0019300 Spipo20G0021700 Spipo20G0022200 Spipo20G0023500 Spipo20G0025200 Spipo20G0025800 Spipo20G0026000 Spipo20G0026500 Spipo20G0028400 Spipo20G0028800 Spipo20G0029500 Spipo20G0029900 Spipo20G0031000 Spipo20G0031400 Spipo20G0031600 Spipo20G0032300 Spipo20G0032500 Spipo20G0033700 Spipo20G0034700 Spipo20G0035200
Spipo20G0037900 Spipo21G0000400 Spipo21G0002900 Spipo21G0003200 Spipo21G0005200 Spipo21G0005500 Spipo21G0008300 Spipo21G0008800 Spipo21G0008900 Spipo21G0009900 Spipo21G0011600 Spipo21G0011700 Spipo21G0012200 Spipo21G0013000 Spipo21G0015600 Spipo21G0015700 Spipo21G0016100 Spipo21G0016500 Spipo21G0017600 Spipo21G0018200 Spipo21G0019200 Spipo21G0019700 Spipo21G0019900 Spipo21G0020200 Spipo21G0020400
Spipo21G0021400 Spipo21G0021500 Spipo21G0021700 Spipo21G0021900 Spipo21G0024400 Spipo21G0024500 Spipo21G0024600 Spipo21G0026800 Spipo21G0027100 Spipo21G0029300 Spipo21G0029900 Spipo21G0030200 Spipo21G0031300 Spipo21G0031400 Spipo21G0032200 Spipo21G0033100 Spipo21G0033700 Spipo21G0033900 Spipo21G0034600 Spipo21G0035500 Spipo21G0036700 Spipo21G0037700 Spipo21G0037800 Spipo21G0038300 Spipo21G0040000
Spipo21G0040500 Spipo21G0041300 Spipo21G0041700 Spipo21G0042200 Spipo21G0042400 Spipo21G0043400 Spipo21G0043500 Spipo21G0043700 Spipo22G0000100 Spipo22G0000900 Spipo22G0001500 Spipo22G0002000 Spipo22G0002200 Spipo22G0002500 Spipo22G0002700 Spipo22G0002800 Spipo22G0006200 Spipo22G0007900 Spipo22G0008300 Spipo22G0009400 Spipo22G0010000 Spipo22G0010100 Spipo22G0011900 Spipo22G0013400 Spipo22G0013900
Spipo22G0014500 Spipo22G0015700 Spipo22G0017400 Spipo22G0018000 Spipo22G0018100 Spipo22G0018300 Spipo22G0018400 Spipo22G0018700 Spipo22G0019100 Spipo22G0019200 Spipo22G0019700 Spipo22G0020200 Spipo22G0022700 Spipo22G0023300 Spipo22G0023800 Spipo22G0025900 Spipo22G0026200 Spipo22G0026800 Spipo22G0029200 Spipo22G0030100 Spipo22G0030300 Spipo22G0033400 Spipo22G0034200 Spipo22G0034300 Spipo22G0036300
